1,4-dihydroxy-2-naphthoate biosynthesis in Natronorubrum bangense JCM 10635

Class: Quinol/quinone metabolism. Proteins placed by automatic annotation (unreviewed entries).

Sub-pathway: 1,4-dihydroxy-2-naphthoate from chorismate
Step 2 of 7: 2-succinyl-5-enolpyruvyl-6-hydroxy-3-cyclohexene-1-carboxylic-acid synthase (EC 2.2.1.9). Genes: menD (C494_17248, L9W4A2)
  isochorismate + 2-oxoglutarate + H(+) = 5-enolpyruvoyl-6-hydroxy-2-succinyl-cyclohex-3-ene-1-carboxylate + CO2 [RHEA:25593]
Step 4 of 7: o-succinylbenzoate synthase (EC 4.2.1.113). Genes: menC (C494_17283, L9W3V1)
  (1R,6R)-6-hydroxy-2-succinyl-cyclohexa-2,4-diene-1-carboxylate = 2-succinylbenzoate + H2O [RHEA:10196]
Step 6 of 7: 1,4-dihydroxy-2-naphthoyl-CoA synthase (EC 4.1.3.36). Genes: menB (C494_17258, L9W3U7)
  2-succinylbenzoyl-CoA + H(+) = 1,4-dihydroxy-2-naphthoyl-CoA + H2O [RHEA:26562]
